Pathway: Aminoacyl-tRNA biosynthesis - Microbacterium oleivorans
KEGG pathway moo00970
Organism: Microbacterium oleivorans (Prokaryotes > Bacteria > Actinomycetota > Microbacterium)
The steps and any description are KEGG's general ones. This genome's genes are matched to them by orthology.
Class: Genetic Information Processing > Translation

Reactions
* L-Tyrosine => L-Tyrosyl-tRNA(Tyr). ATP + L-Tyrosine + tRNA(Tyr) <=> AMP + Diphosphate + L-Tyrosyl-tRNA(Tyr) (R02918, EC 6.1.1.1). Catalysed by tyrosyl-tRNA synthetase: tyrS (BWL13_00980).
* L-Alanine => L-Alanyl-tRNA. ATP + L-Alanine + tRNA(Ala) <=> AMP + Diphosphate + L-Alanyl-tRNA (R03038, EC 6.1.1.7). Catalysed by alanyl-tRNA synthetase: BWL13_00580, alaS (BWL13_01389).
* L-Arginine => L-Arginyl-tRNA(Arg). ATP + L-Arginine + tRNA(Arg) <=> AMP + Diphosphate + L-Arginyl-tRNA(Arg) (R03646, EC 6.1.1.19). Catalysed by arginyl-tRNA synthetase: argS (BWL13_02104).
* L-Asparaginyl-tRNA(Asn) => L-Aspartyl-tRNA(Asn). L-Asparaginyl-tRNA(Asn) + L-Glutamate + Orthophosphate + ADP <=> L-Aspartyl-tRNA(Asn) + L-Glutamine + ATP + H2O (R04212, EC 6.3.5.6). Catalysed by aspartyl-tRNA(Asn)/glutamyl-tRNA(Gln) amidotransferase subunit A: gatA_1 (BWL13_01497); aspartyl-tRNA(Asn)/glutamyl-tRNA(Gln) amidotransferase subunit B: gatB (BWL13_01496); aspartyl-tRNA(Asn)/glutamyl-tRNA(Gln) amidotransferase subunit C: gatC (BWL13_01498).
* L-Cysteine => L-Cysteinyl-tRNA(Cys). ATP + L-Cysteine + tRNA(Cys) <=> AMP + Diphosphate + L-Cysteinyl-tRNA(Cys) (R03650, EC 6.1.1.16). Catalysed by cysteinyl-tRNA synthetase: cysS (BWL13_00878).
* Glutaminyl-tRNA => L-Glutamyl-tRNA(Gln). Glutaminyl-tRNA + L-Glutamate + Orthophosphate + ADP <=> L-Glutamyl-tRNA(Gln) + L-Glutamine + ATP + H2O (R03905, EC 6.3.5.7). Catalysed by aspartyl-tRNA(Asn)/glutamyl-tRNA(Gln) amidotransferase subunit A: gatA_1; aspartyl-tRNA(Asn)/glutamyl-tRNA(Gln) amidotransferase subunit B: gatB; aspartyl-tRNA(Asn)/glutamyl-tRNA(Gln) amidotransferase subunit C: gatC.
* Glycine => Glycyl-tRNA(Gly). ATP + Glycine + tRNA(Gly) <=> AMP + Diphosphate + Glycyl-tRNA(Gly) (R03654, EC 6.1.1.14). Catalysed by glycyl-tRNA synthetase: glyQS (BWL13_02594).
* L-Histidine => L-Histidyl-tRNA(His). ATP + L-Histidine + tRNA(His) <=> AMP + Diphosphate + L-Histidyl-tRNA(His) (R03655, EC 6.1.1.21). Catalysed by histidyl-tRNA synthetase: hisS (BWL13_01791).
* L-Isoleucine => L-Isoleucyl-tRNA(Ile). ATP + L-Isoleucine + tRNA(Ile) <=> AMP + Diphosphate + L-Isoleucyl-tRNA(Ile) (R03656, EC 6.1.1.5). Catalysed by isoleucyl-tRNA synthetase: ileS (BWL13_01176).
* L-Leucine => L-Leucyl-tRNA. ATP + L-Leucine + tRNA(Leu) <=> AMP + Diphosphate + L-Leucyl-tRNA (R03657, EC 6.1.1.4). Catalysed by leucyl-tRNA synthetase: leuS_1 (BWL13_01203), leuS_2 (BWL13_01241).
* L-Lysine => L-Lysyl-tRNA. ATP + L-Lysine + tRNA(Lys) <=> AMP + Diphosphate + L-Lysyl-tRNA (R03658, EC 6.1.1.6). Catalysed by lysyl-tRNA synthetase, class II: lysS1 (BWL13_00260).
* L-Methionine => L-Methionyl-tRNA. ATP + L-Methionine + tRNA(Met) <=> AMP + Diphosphate + L-Methionyl-tRNA (R03659, EC 6.1.1.10). Catalysed by methionyl-tRNA synthetase: metG (BWL13_01831).
* L-Methionyl-tRNA + 10-Formyltetrahydrofolate <=> Tetrahydrofolate + N-Formylmethionyl-tRNA (R03940, EC 2.1.2.9). Catalysed by methionyl-tRNA formyltransferase: fmt (BWL13_01417).
* L-Phenylalanine => L-Phenylalanyl-tRNA(Phe). ATP + L-Phenylalanine + tRNA(Phe) <=> AMP + Diphosphate + L-Phenylalanyl-tRNA(Phe) (R03660, EC 6.1.1.20). Catalysed by phenylalanyl-tRNA synthetase alpha chain: pheS (BWL13_00963); phenylalanyl-tRNA synthetase beta chain: pheT (BWL13_00964).
* L-Proline => L-Prolyl-tRNA(Pro). ATP + L-Proline + tRNA(Pro) <=> AMP + Diphosphate + L-Prolyl-tRNA(Pro) (R03661, EC 6.1.1.15). Catalysed by prolyl-tRNA synthetase: proS (BWL13_02061).
* L-Serine => L-Seryl-tRNA(Ser). ATP + L-Serine + tRNA(Ser) <=> AMP + Diphosphate + L-Seryl-tRNA(Ser) (R03662, EC 6.1.1.11). Catalysed by seryl-tRNA synthetase: serS (BWL13_00426).
* L-Threonine => L-Threonyl-tRNA(Thr). ATP + L-Threonine + tRNA(Thr) <=> AMP + Diphosphate + L-Threonyl-tRNA(Thr) (R03663, EC 6.1.1.3). Catalysed by threonyl-tRNA synthetase: thrS (BWL13_01367).
* L-Tryptophan => L-Tryptophanyl-tRNA(Trp). ATP + L-Tryptophan + tRNA(Trp) <=> AMP + Diphosphate + L-Tryptophanyl-tRNA(Trp) (R03664, EC 6.1.1.2). Catalysed by tryptophanyl-tRNA synthetase: trpS (BWL13_02248).
* L-Valine => L-Valyl-tRNA(Val). ATP + L-Valine + tRNA(Val) <=> AMP + Diphosphate + L-Valyl-tRNA(Val) (R03665, EC 6.1.1.9). Catalysed by valyl-tRNA synthetase: valS (BWL13_01169).
* L-Glutamate => L-Glutamyl-tRNA(Glu). tRNA(Glu) + L-Glutamate + ATP <=> L-Glutamyl-tRNA(Glu) + Diphosphate + AMP (R05578, EC 6.1.1.17). Catalysed by glutamyl-tRNA synthetase: gltX (BWL13_01574).
* L-Serine => L-Seryl-tRNA(Sec). ATP + L-Serine + tRNA(Sec) <=> AMP + Diphosphate + L-Seryl-tRNA(Sec) (R08218, EC 6.1.1.11). Catalysed by seryl-tRNA synthetase: serS.

Other genes on the map
* BWL13_00010: tRNA-Ala [K14218]
* BWL13_01192: tRNA-Ala [K14218]
* BWL13_01228: tRNA-Ala [K14218]
* BWL13_01935: tRNA-Ala [K14218]
* BWL13_01996: tRNA-Arg [K14219]
* BWL13_02111: tRNA-Arg [K14219]
* BWL13_00494: tRNA-Arg [K14219]
* BWL13_01487: tRNA-Arg [K14219]
* BWL13_01274: tRNA-Asn [K14220]
* BWL13_00244: tRNA-Asp [K14221]
* BWL13_01360: tRNA-Cys [K14222]
* BWL13_01573: tRNA-Gln [K14223]
* BWL13_01808: tRNA-Gln [K14223]
* BWL13_00245: tRNA-Glu [K14224]
* BWL13_01565: tRNA-Glu [K14224]
* BWL13_02736: tRNA-Gly [K14225]
* BWL13_01159: tRNA-Gly [K14225]
* BWL13_01359: tRNA-Gly [K14225]
* BWL13_01489: tRNA-His [K14226]
* BWL13_00009: tRNA-Ile [K14227]
* BWL13_01433: tRNA-Leu [K14228]
* BWL13_01779: tRNA-Leu [K14228]
* BWL13_00027: tRNA-Leu [K14228]
* BWL13_01651: tRNA-Leu [K14228]
* BWL13_01145: tRNA-Leu [K14228]
* BWL13_01608: tRNA-Lys [K14229]
* BWL13_00847: tRNA-Lys [K14229]
* BWL13_01675: tRNA-Met [K14230]
* BWL13_00634: tRNA-Met [K14230]
* BWL13_01292: tRNA-Met [K14230]
* BWL13_00243: tRNA-Phe [K14231]
* BWL13_01005: tRNA-Pro [K14232]
* BWL13_00773: tRNA-Pro [K14232]
* BWL13_01160: tRNA-Pro [K14232]
* BWL13_00299: tRNA-Ser [K14233]
* BWL13_00428: tRNA-Ser [K14233]
* BWL13_00430: tRNA-Ser [K14233]
* BWL13_00748: tRNA-Ser [K14233]
* BWL13_00633: tRNA-Thr [K14234]
* BWL13_00790: tRNA-Thr [K14234]
* BWL13_00885: tRNA-Thr [K14234]
* BWL13_00687: tRNA-Trp [K14235]
* BWL13_00627: tRNA-Tyr [K14236]
* BWL13_01361: tRNA-Val [K14237]
* BWL13_01305: tRNA-Val [K14237]
* BWL13_01358: tRNA-Val [K14237]
